Transport, Outer Membrane Porin in Halodesulfovibrio marinisediminis DSM 17456
Subsystem of EMBL GEMs Halodesulfovibrio marinisediminis DSM 17456, a genome-scale metabolic model of Halodesulfovibrio marinisediminis DSM 17456. It holds 64 reactions and 2 genes.
The model file names no subsystems; reactions are grouped by the subsystem or pathway that their identifiers have in BiGG, VMH, KEGG or MetaCyc, so a group may be only a fragment of its pathway.

reaction | equation | compartment | EC | gene rule | PMID
3hoxpactex: 3 hydroxyphenylacetic acid transport via diffusion extracellular to periplasm | 3 Hydroxyphenylacetic acid [extracellular space] ⇌ 3 Hydroxyphenylacetic acid [periplasm] | several | - | - | -
ACtex: Acetate transport via diffusion (extracellular to periplasm) | Acetate [extracellular space] ⇌ Acetate [periplasm] | several | - | WP_074216199.1 or WP_074217162.1 | -
ADEtex: Adenine transport via diffusion (extracellular to periplasm) | Adenine [extracellular space] ⇌ Adenine [periplasm] | several | - | - | -
ALAtex: L-alanine transport via diffusion (extracellular to periplasm) | L-Alanine [extracellular space] ⇌ L-Alanine [periplasm] | several | - | - | -
ASPtex: L-aspartate transport via diffusion (extracellular to periplasm) | L-Aspartate [extracellular space] ⇌ L-Aspartate [periplasm] | several | - | - | -
BUTSO3tex: Butanesulfonate transport via diffusion (extracellular to periplasm) | Butanesulfonate [extracellular space] ⇌ Butanesulfonate [periplasm] | several | - | WP_074216199.1 or WP_074217162.1 | -
BUTtex: Butyrate transport via diffusion (extracellular to periplasm) | Butyrate (n-C4:0) [extracellular space] ⇌ Butyrate (n-C4:0) [periplasm] | several | - | WP_074216199.1 or WP_074217162.1 | -
CA2tex: Calcium (Ca+2) transport via diffusion (extracellular to periplasm) | Calcium [extracellular space] ⇌ Calcium [periplasm] | several | 3.6.3.8 | WP_074216199.1 or WP_074217162.1 | -
CD2tex: Cadmium (Cd+2) transport via diffusion (extracellular to periplasm) | Cadmium [extracellular space] ⇌ Cadmium [periplasm] | several | - | WP_074216199.1 or WP_074217162.1 | -
CGLYtex: L-Cysteinylglycine transport via diffusion (extracellular to periplasm) | Cys-Gly [extracellular space] ⇌ Cys-Gly [periplasm] | several | - | - | -
CLtex: Chloride (Cl-1) transport via diffusion (extracellular to periplasm) | Chloride [extracellular space] ⇌ Chloride [periplasm] | several | - | WP_074216199.1 or WP_074217162.1 | -
CO2tex: CO2 transport via diffusion (extracellular to periplasm) | CO2 [extracellular space] ⇌ CO2 [periplasm] | several | - | WP_074216199.1 or WP_074217162.1 | -
COBALT2tex: Cobalt (Co+2) transport via diffusion (extracellular to periplasm) | Co2+ [extracellular space] ⇌ Co2+ [periplasm] | several | - | WP_074216199.1 or WP_074217162.1 | -
CU2tex: Copper (Cu+2) transport via diffusion (extracellular to periplasm) | Cu2+ [extracellular space] ⇌ Cu2+ [periplasm] | several | - | WP_074216199.1 or WP_074217162.1 | -
CYANtex: Cyanide transport via diffusion (extracellular to periplasm) | Hydrogen cyanide [extracellular space] ⇌ Hydrogen cyanide [periplasm] | several | - | - | -
DCAtex: Decanoate transport via diffusion (extracellular to periplasm) | Decanoate (n-C10:0) [extracellular space] ⇌ Decanoate (n-C10:0) [periplasm] | several | - | - | -
ETHAtex: Ethanolamine transport via diffusion (extracellular) | Ethanolamine [extracellular space] ⇌ Ethanolamine [periplasm] | several | - | - | -
ETOHtex: Ethanol transport via diffusion (extracellular to periplasm) | Ethanol [extracellular space] ⇌ Ethanol [periplasm] | several | - | WP_074216199.1 or WP_074217162.1 | -
FE2tex: Iron (II) transport via diffusion (extracellular to periplasm) | Fe2+ [extracellular space] ⇌ Fe2+ [periplasm] | several | - | WP_074216199.1 or WP_074217162.1 | -
FE3tex: Iron (III) transport via diffusion (extracellular to periplasm) | Fe3+ [extracellular space] ⇌ Fe3+ [periplasm] | several | - | WP_074216199.1 or WP_074217162.1 | -
FORtex: Formate transport via diffusion (extracellular to periplasm) | Formate [extracellular space] ⇌ Formate [periplasm] | several | - | WP_074216199.1 or WP_074217162.1 | -
G3PCtex: Glycero-3-phosphocholine transport via diffusion (extracellular to periplasm) | Sn-Glycero-3-phosphocholine [extracellular space] ⇌ Sn-Glycero-3-phosphocholine [periplasm] | several | - | - | -
G3PItex: Glycero-3-phospho-1-inositol transport via diffusion (extracellular to periplasm) | Sn-Glycero-3-phospho-1-inositol [extracellular space] ⇌ Sn-Glycero-3-phospho-1-inositol [periplasm] | several | - | - | -
G3PStex: Glycerophosphserine transport via diffusion (extracellular to periplasm) | Glycerophosphoserine [extracellular space] ⇌ Glycerophosphoserine [periplasm] | several | - | - | -
GLCURtex: D-glucuronat transport via diffusion (extracellular to periplasm) | D-Glucuronate [extracellular space] ⇌ D-Glucuronate [periplasm] | several | - | WP_074216199.1 or WP_074217162.1 | -
GLNtex: L-glutamine transport via diffusion (extracellular to periplasm) | L-Glutamine [extracellular space] ⇌ L-Glutamine [periplasm] | several | - | - | -
GLYBtex: Glycine betaine transport via diffusion (extracellular to periplasm) | Glycine betaine [extracellular space] ⇌ Glycine betaine [periplasm] | several | - | - | -
GLYCtex: Glycerol transport via diffusion (extracellular to periplasm) | Glycerol [extracellular space] ⇌ Glycerol [periplasm] | several | - | WP_074216199.1 or WP_074217162.1 | -
GLYtex: Glycine transport via diffusion (extracellular to periplasm) | Glycine [extracellular space] ⇌ Glycine [periplasm] | several | - | - | -
H2Otex: H2O transport via diffusion (extracellular to periplasm) | H2O [extracellular space] ⇌ H2O [periplasm] | several | - | WP_074216199.1 or WP_074217162.1 (can also be spontaneous) | -
H2tex: Hydrogen transport via diffusion (extracellular to periplasm) | H2 [extracellular space] ⇌ H2 [periplasm] | several | - | WP_074216199.1 or WP_074217162.1 | -
HIStex: L-histidine transport via diffusion (extracellular to periplasm) | L-Histidine [extracellular space] ⇌ L-Histidine [periplasm] | several | - | - | -
Htex: Proton transport via diffusion (extracellular to periplasm) | H+ [extracellular space] ⇌ H+ [periplasm] | several | - | WP_074216199.1 or WP_074217162.1 | -
HYXNtex: Hypoxanthine transport via diffusion (extracellular to periplasm) | Hypoxanthine [extracellular space] ⇌ Hypoxanthine [periplasm] | several | - | WP_074216199.1 or WP_074217162.1 | -
ILEtex: L-isoleucine transport via diffusion (extracellular to periplasm) | L-Isoleucine [extracellular space] ⇌ L-Isoleucine [periplasm] | several | - | WP_074216199.1 or WP_074217162.1 | -
Ktex: Potassium transport via diffusion (extracellular to periplasm) | Potassium [extracellular space] ⇌ Potassium [periplasm] | several | - | WP_074216199.1 or WP_074217162.1 | -
LEUtex: L-leucine transport via diffusion (extracellular to periplasm) | L-Leucine [extracellular space] ⇌ L-Leucine [periplasm] | several | - | WP_074216199.1 or WP_074217162.1 | -
LYStex: L-lysine transport via diffusion (extracellular to periplasm) | L-Lysine [extracellular space] ⇌ L-Lysine [periplasm] | several | - | WP_074216199.1 or WP_074217162.1 | -
MEOHtex: Methanol transport via diffusion (extracellular to periplasm) | Methanol [extracellular space] ⇌ Methanol [periplasm] | several | - | WP_074216199.1 or WP_074217162.1 | -
METtex: L-methionine transport via diffusion (extracellular to periplasm) | L-Methionine [extracellular space] ⇌ L-Methionine [periplasm] | several | - | - | -
MG2tex: Magnesium (Mg+2) transport via diffusion (extracellular to periplasm) | Magnesium [extracellular space] ⇌ Magnesium [periplasm] | several | - | WP_074216199.1 or WP_074217162.1 | -
MNtex: Manganese (Mn+2) transport via diffusion (extracellular to periplasm) | Mn2+ [extracellular space] ⇌ Mn2+ [periplasm] | several | - | WP_074216199.1 or WP_074217162.1 | -
MOBDtex: Molybdate transport via diffusion (extracellular to periplasm) | Molybdate [extracellular space] ⇌ Molybdate [periplasm] | several | - | WP_074216199.1 or WP_074217162.1 | -
NAtex: Sodium transport via diffusion (extracellular to periplasm) | Sodium [extracellular space] ⇌ Sodium [periplasm] | several | - | WP_074216199.1 or WP_074217162.1 | -
NH4tex: Ammonia transport via diffusion (extracellular to periplasm) | Ammonium [extracellular space] ⇌ Ammonium [periplasm] | several | - | WP_074216199.1 or WP_074217162.1 (can also be spontaneous) | -
NI2tex: Nickel transport via diffusion (extracellular to periplasm) | Nickel [extracellular space] ⇌ Nickel [periplasm] | several | - | WP_074216199.1 or WP_074217162.1 | -
NO2tex: Nitrite transport via diffusion (extracellular to periplasm) | Nitrite [extracellular space] ⇌ Nitrite [periplasm] | several | - | WP_074216199.1 or WP_074217162.1 | -
NO3tex: Nitrate transport via diffusion (extracellular to periplasm) | Nitrate [extracellular space] ⇌ Nitrate [periplasm] | several | - | WP_074216199.1 or WP_074217162.1 | -
OCTAtex: Octanoate transport via diffusion (extracellular to periplasm) | Octanoate (n-C8:0) [extracellular space] ⇌ Octanoate (n-C8:0) [periplasm] | several | - | - | -
PItex: Phosphate transport via diffusion (extracellular to periplasm) | Phosphate [extracellular space] ⇌ Phosphate [periplasm] | several | - | WP_074216199.1 or WP_074217162.1 | -
PNTOtex: Pantothenate transport via diffusion (extracellular to periplasm) | (R)-Pantothenate [extracellular space] ⇌ (R)-Pantothenate [periplasm] | several | - | - | -
PPAtex: Propionate transport via diffusion | Propionate (n-C3:0) [extracellular space] ⇌ Propionate (n-C3:0) [periplasm] | several | - | WP_074216199.1 or WP_074217162.1 | -
PROGLYtex: L-Prolinylglycine transport via diffusion (extracellular to periplasm) | L-Prolinylglycine [extracellular space] ⇌ L-Prolinylglycine [periplasm] | several | - | - | -
PYRtex: Pyruvate transport via diffusion (extracellular to periplasm) | Pyruvate [extracellular space] ⇌ Pyruvate [periplasm] | several | - | WP_074216199.1 or WP_074217162.1 | -
SO3tex: Sulfite transport via diffusion (extracellular to periplasm) | Sulfite [extracellular space] ⇌ Sulfite [periplasm] | several | - | WP_074216199.1 or WP_074217162.1 | -
SO4tex: Sulfate transport via diffusion (extracellular to periplasm) | Sulfate [extracellular space] ⇌ Sulfate [periplasm] | several | - | WP_074216199.1 or WP_074217162.1 | -
TARTRDtex: D-tartrate transport via diffusion (extracellular to periplasm) | D-tartrate [extracellular space] ⇌ D-tartrate [periplasm] | several | - | - | -
TARTRtex: Tartrate transport via diffusion (extracellular to periplasm) | L-tartrate [extracellular space] ⇌ L-tartrate [periplasm] | several | - | - | -
TCYNTtex: Thiocyanate transport via diffusion (extracellular to periplasm) | Thiocyanate [extracellular space] ⇌ Thiocyanate [periplasm] | several | - | - | -
TMAOtex: Trimethylamine N-oxide transport via diffusion (extracellular to periplasm) | Trimethylamine N-oxide [extracellular space] ⇌ Trimethylamine N-oxide [periplasm] | several | - | - | -
TMAtex: Trimethylamine transport via diffusion (extracellular to periplasm) | Trimethylamine [extracellular space] ⇌ Trimethylamine [periplasm] | several | - | - | -
TSULtex: Thiosulfate transport via diffusion (extracellular to periplasm) | Thiosulfate [extracellular space] ⇌ Thiosulfate [periplasm] | several | - | WP_074216199.1 or WP_074217162.1 | -
VALtex: L-valine transport via diffusion (extracellular to periplasm) | L-Valine [extracellular space] ⇌ L-Valine [periplasm] | several | - | WP_074216199.1 or WP_074217162.1 | -
Zn2tex: Zinc (Zn+2) transport via diffusion (extracellular to periplasm) | Zinc [extracellular space] ⇌ Zinc [periplasm] | several | - | WP_074216199.1 or WP_074217162.1 | -

Genes: WP_074216199.1, WP_074217162.1